# RNA biosynthesis > RNA polymerase II-dependent transcription > RNA polymerase-II phosphorylation/dephosphorylation > CTDK-I protein kinase complex

Organism: Gossypium hirsutum
Source: MapMan bin assignment (PLAZA 5.0)

RNA biosynthesis > RNA polymerase II-dependent transcription > RNA polymerase-II phosphorylation/dephosphorylation > CTDK-I protein kinase complex > catalytic component CDKC-1/CTK1 (2):
Gohir.D08G168400 Gohir.A08G147200

RNA biosynthesis > RNA polymerase II-dependent transcription > RNA polymerase-II phosphorylation/dephosphorylation > CTDK-I protein kinase complex > T-class cyclin regulatory component (3):
Gohir.A09G076500, Gohir.D09G076400, Gohir.D10G048200

Identifier: 15.3.2.1
Parent bin: RNA biosynthesis > RNA polymerase II-dependent transcription > RNA polymerase-II phosphorylation/dephosphorylation
Child terms with annotated genes: RNA biosynthesis > RNA polymerase II-dependent transcription > RNA polymerase-II phosphorylation/dephosphorylation > CTDK-I protein kinase complex > catalytic component CDKC-1/CTK1 (2); RNA biosynthesis > RNA polymerase II-dependent transcription > RNA polymerase-II phosphorylation/dephosphorylation > CTDK-I protein kinase complex > T-class cyclin regulatory component (3)
